Organism: Rathayibacter toxicus. Proteins placed by automatic annotation (unreviewed entries).

Sub-pathway: chorismate from D-erythrose 4-phosphate and phosphoenolpyruvate
Step 1 of 7: 3-deoxy-7-phosphoheptulonate synthase (EC 2.5.1.54). Genes: VT73_09505 (A0A0C5BG38)
  D-erythrose 4-phosphate + phosphoenolpyruvate + H2O = 7-phospho-2-dehydro-3-deoxy-D-arabino-heptonate + phosphate [RHEA:14717]
Step 2 of 7: 3-dehydroquinate synthase (EC 4.2.3.4). Genes: aroB (VT73_10115, A0A0C5BFC8)
  7-phospho-2-dehydro-3-deoxy-D-arabino-heptonate = 3-dehydroquinate + phosphate [RHEA:21968]
Step 3 of 7: 3-dehydroquinate dehydratase (EC 4.2.1.10). Genes: aroQ (VT73_00080, A0A0C5BG59)
  3-dehydroquinate = 3-dehydroshikimate + H2O [RHEA:21096]
Step 6 of 7: 3-phosphoshikimate 1-carboxyvinyltransferase (EC 2.5.1.19). Genes: aroA (VT73_01665, A0A0C5BFU9)
  3-phosphoshikimate + phosphoenolpyruvate = 5-O-(1-carboxyvinyl)-3-phosphoshikimate + phosphate [RHEA:21256]
Step 7 of 7: chorismate synthase (EC 4.2.3.5). Genes: aroC (VT73_10125, A0A0C5BHP4)
  5-O-(1-carboxyvinyl)-3-phosphoshikimate = chorismate + phosphate [RHEA:21020]

Pathway: chorismate biosynthesis (metabolic intermediate biosynthesis) in Rathayibacter toxicus.
